# Chromatin organisation > post-translational histone modification > histone lysine methylation > JmjC group histone demethylase activities > histone demethylase (PKDM12)

Organism: Coffea canephora
Source: MapMan bin assignment (PLAZA 5.0)

Genes assigned to this bin (1):
- Cc01_g04260

Identifier: 12.3.3.8.8
Parent bin: Chromatin organisation > post-translational histone modification > histone lysine methylation > JmjC group histone demethylase activities
